Pimeloyl-CoA biosynthesis in Terrilactibacillus tamarindi

Class: Metabolic intermediate metabolism. Proteins placed by automatic annotation (unreviewed entries).

Sub-pathway: pimeloyl-CoA from pimelate
Step 1 of 1: 6-carboxyhexanoate--CoA ligase (EC 6.2.1.14). Genes: bioW (GMB86_10090, A0A6N8CTP8)
  heptanedioate + ATP + CoA = 6-carboxyhexanoyl-CoA + AMP + diphosphate [RHEA:14781]
